Organism: Desulfurococcus amylolyticus DSM 16532. Proteins placed by automatic annotation (unreviewed entries).

Sub-pathway: (S)-dihydroorotate from bicarbonate
Step 2 of 3: aspartate carbamoyltransferase (EC 2.1.3.2). Genes: pyrB (Desfe_0763, I3XRT6)
  carbamoyl phosphate + L-aspartate = N-carbamoyl-L-aspartate + phosphate + H(+) [RHEA:20013]

Sub-pathway: UMP from orotate
Step 1 of 2: orotate phosphoribosyltransferase (EC 2.4.2.10). Genes: pyrE (Desfe_0457, I3XQY8)
  orotidine 5'-phosphate + diphosphate = orotate + 5-phospho-alpha-D-ribose 1-diphosphate [RHEA:10380]

Not placed at a step:
Member. Genes: pyrD (Desfe_0459, I3XQZ0)
  (S)-dihydroorotate + A = orotate + AH2 [RHEA:18073]
Other members. Genes: Desfe_0456 (I3XQY7)

Pathway: UMP biosynthesis via de novo pathway (pyrimidine metabolism) in Desulfurococcus amylolyticus DSM 16532.
